# Nitrotoluene degradation - Formicincola oecophyllae
KEGG pathway swf00633
Organism: Formicincola oecophyllae (Prokaryotes > Bacteria > Alphaproteobacteria > Formicincola)
Projected from a reference pathway through KEGG orthologs, so not all of it need apply to this organism.
Class: Metabolism > Xenobiotics biodegradation and metabolism

## Reactions
* Trinitrotoluene => 4-Hydroxylamino-2,6-dinitrotoluene. Trinitrotoluene + 2 NADPH + 2 H+ <=> 4-Hydroxylamino-2,6-dinitrotoluene + 2 NADP+ + H2O (R08014, EC 1.-.-.-). Catalysed by N-ethylmaleimide reductase: E3E12_00100, E3E12_02140.
* Trinitrotoluene => 4-Hydroxylamino-2,6-dinitrotoluene. Trinitrotoluene + 2 NADH + 2 H+ <=> 4-Hydroxylamino-2,6-dinitrotoluene + 2 NAD+ + H2O (R08017, EC 1.-.-.-). Catalysed by N-ethylmaleimide reductase: E3E12_00100, E3E12_02140.
* Trinitrotoluene => 2-Hydroxylamino-4,6-dinitrotoluene. Trinitrotoluene + 2 NADH + 2 H+ <=> 2-Hydroxylamino-4,6-dinitrotoluene + 2 NAD+ + H2O (R08042, EC 1.-.-.-). Catalysed by N-ethylmaleimide reductase: E3E12_00100, E3E12_02140.
